Carbon fixation pathways in prokaryotes - Brevibacillus composti
KEGG pathway bcop00720
Organism: Brevibacillus composti (Prokaryotes > Bacteria > Bacilli > Brevibacillus)
Derived from the reference map by orthology, which does not show that the pathway is active here.
Class: Metabolism > Energy metabolism

[Reductive citrate cycle (Arnon-Buchanan cycle) (module M00173, partly present)]
1. Acetyl-CoA => Pyruvate. 2 Reduced ferredoxin + Acetyl-CoA + CO2 + 2 H+ <=> 2 Oxidized ferredoxin + Pyruvate + CoA (R01196, EC 1.2.7.11). Catalysed by 2-oxoglutarate/2-oxoacid ferredoxin oxidoreductase subunit alpha: JD108_10325; 2-oxoglutarate/2-oxoacid ferredoxin oxidoreductase subunit beta: JD108_10330.
2. Pyruvate => Phosphoenolpyruvate. Reaction R00199 or R00206. No gene is listed for this step.
3. Phosphoenolpyruvate => Oxaloacetate. Reaction R00345. No gene is listed for this step.
  Alternative to steps 2-3: Pyruvate => Oxaloacetate. ATP + Pyruvate + HCO3- <=> ADP + Orthophosphate + Oxaloacetate (R00344, EC 6.4.1.1). Catalysed by pyruvate carboxylase: pyc (JD108_06980).
4. Oxaloacetate => (S)-Malate. (S)-Malate + NAD+ <=> Oxaloacetate + NADH + H+ (R00342, EC 1.1.1.37). Catalysed by malate dehydrogenase: mdh (JD108_16795).
5. (S)-Malate <=> Fumarate. (S)-Malate <=> Fumarate + H2O (R01082, EC 4.2.1.2). Catalysed by fumarate hydratase, class I: JD108_13770; fumarate hydratase subunit alpha: JD108_17190; fumarate hydratase subunit beta: JD108_17185; fumarate hydratase, class II: JD108_17105.
6. Fumarate <=> Succinate. Quinone + Succinate <=> Hydroquinone + Fumarate (R02164, EC 1.3.5.1). Catalysed by succinate dehydrogenase flavoprotein subunit: sdhA (JD108_16000), sdhA (JD108_17200); succinate dehydrogenase iron-sulfur subunit: sdhB (JD108_15995), sdhB (JD108_17195); succinate dehydrogenase cytochrome b subunit: JD108_16005, JD108_17205.
7. Succinate => Succinyl-CoA. ATP + Succinate + CoA <=> ADP + Orthophosphate + Succinyl-CoA (R00405, EC 6.2.1.5). Catalysed by succinyl-CoA synthetase alpha subunit: JD108_17215, sucD (JD108_09765); succinyl-CoA synthetase beta subunit: JD108_17220, sucC (JD108_09760).
8. Succinyl-CoA => 2-Oxoglutarate. 2 Reduced ferredoxin + Succinyl-CoA + CO2 + 2 H+ <=> 2 Oxidized ferredoxin + 2-Oxoglutarate + CoA (R01197, EC 1.2.7.11, 1.2.7.3). Catalysed by 2-oxoglutarate/2-oxoacid ferredoxin oxidoreductase subunit alpha: JD108_10325; 2-oxoglutarate/2-oxoacid ferredoxin oxidoreductase subunit beta: JD108_10330.
9. 2-Oxoglutarate => Isocitrate. Isocitrate + NADP+ <=> 2-Oxoglutarate + CO2 + NADPH + H+ (R00267, EC 1.1.1.42). Catalysed by isocitrate dehydrogenase: icd (JD108_16800).
10. Isocitrate => cis-Aconitate. Isocitrate <=> cis-Aconitate + H2O (R01900, EC 4.2.1.3). Catalysed by aconitate hydratase: acnA (JD108_00275), acnA (JD108_06415).
11. cis-Aconitate => Citrate. Citrate <=> cis-Aconitate + H2O (R01325, EC 4.2.1.3). Catalysed by aconitate hydratase: acnA.
12. Citrate => (3S)-Citryl-CoA. Reaction R01322. No gene is listed for this step.
13. (3S)-Citryl-CoA => Oxaloacetate + Acetyl-CoA. Reaction R00354. No gene is listed for this step.

[Further reactions]
  Acetyl-CoA => Malonyl-CoA. ATP + Acetyl-CoA + HCO3- <=> ADP + Orthophosphate + Malonyl-CoA (R00742, EC 6.4.1.2). Catalysed by acetyl-CoA carboxylase, biotin carboxylase subunit: accC (JD108_13200), JD108_08425; acetyl-CoA carboxylase carboxyl transferase subunit alpha: accA (JD108_16840); acetyl-CoA carboxylase carboxyl transferase subunit beta: JD108_16845; acetyl-CoA carboxylase biotin carboxyl carrier protein: accB (JD108_13205), JD108_08430.
  3-Hydroxypropionyl-CoA => Propenoyl-CoA. 3-Hydroxypropionyl-CoA <=> Propenoyl-CoA + H2O (R03045, EC 4.2.1.116). Catalysed by 3-hydroxypropionyl-coenzyme A dehydratase: JD108_08410.
  (R)-Methylmalonyl-CoA <=> Succinyl-CoA (R00833, EC 5.4.99.2). Catalysed by methylmalonyl-CoA mutase, N-terminal domain: JD108_12990; methylmalonyl-CoA mutase, C-terminal domain: mce (JD108_12985).
  Acetoacetyl-CoA => Acetyl-CoA. 2 Acetyl-CoA <=> CoA + Acetoacetyl-CoA (R00238, EC 2.3.1.9). Catalysed by acetyl-CoA C-acetyltransferase: JD108_16065, JD108_20735, JD108_20920, JD108_21620.
  Formate + Tetrahydrofolate => 10-Formyltetrahydrofolate. Tetrahydrofolate + Formate + ATP <=> ADP + Orthophosphate + 10-Formyltetrahydrofolate (R00943, EC 6.3.4.3). Catalysed by formate--tetrahydrofolate ligase: JD108_19200.
  10-Formyltetrahydrofolate => 5,10-Methenyltetrahydrofolate. 5,10-Methenyltetrahydrofolate + H2O <=> 10-Formyltetrahydrofolate + H+ (R01655, EC 3.5.4.9). Catalysed by methylenetetrahydrofolate dehydrogenase (NADP+) / methenyltetrahydrofolate cyclohydrolase: folD (JD108_13170).
  5,10-Methenyltetrahydrofolate => 5,10-Methylenetetrahydrofolate. 5,10-Methylenetetrahydrofolate + NADP+ <=> 5,10-Methenyltetrahydrofolate + NADPH (R01220, EC 1.5.1.5). Catalysed by methylenetetrahydrofolate dehydrogenase (NADP+) / methenyltetrahydrofolate cyclohydrolase: folD.
  Acetate => Acetyl-CoA. ATP + Acetate + CoA <=> AMP + Diphosphate + Acetyl-CoA (R00235, EC 6.2.1.1). Catalysed by acetyl-CoA synthetase: acsA (JD108_13920), JD108_11475.
